Organism: Microbacter sp. GSS18, genome GCA_029319145.1 (Bacteroidota); 6 of 8 orthologous groups of one pathway present.

- CysN, Sulfate adenylyltransferase large subunit (COG2895; EC 2.7.7.4): P0L94_08950 (WES66192.1, 413 aa)
- CysC, Adenylylsulfate kinase (COG0529; EC 2.7.1.25): P0L94_08925 (WES66187.1, 372 aa)
- CysH, Phosphoadenylyl sulfate (PAPS) reductase (COG0175; EC 1.8.4.8): P0L94_08945 (WES66191.1, 303 aa), P0L94_13555 (WES63484.1, 247 aa)
- CysI, Sulfite reductase beta subunit (hemoprotein) (COG0155; EC 1.8.1.2): P0L94_13550 (WES63483.1, 577 aa)
- CysE, Serine acetyltransferase (COG1045; EC 2.3.1.30): P0L94_07765 (WES65959.1, 193 aa)
- CysK, Cysteine synthase (COG0031; EC 2.5.1.47): P0L94_05405 (WES65503.1, 325 aa), P0L94_07755 (WES65957.1, 312 aa), P0L94_07760 (WES65958.1, 317 aa)
Not found in this genome: MET3 (COG2046), CysJ (COG0369)

Pathway or system: Cysteine biosynthesis.
